Bacteriochlorophyll biosynthesis (light-independent) in Aerophototrophica crusticola

Class: Porphyrin-containing compound metabolism. Proteins placed by automatic annotation (unreviewed entries).

Member: ferredoxin:protochlorophyllide reductase (ATP-dependent) (EC 1.3.7.7). Genes: bchN (HHL28_15315, A0A858RA40), bchL (HHL28_15300, A0A858RAR1), bchB (HHL28_15310, A0A858RAV8)
  chlorophyllide a + oxidized 2[4Fe-4S]-[ferredoxin] + 2 ADP + 2 phosphate = protochlorophyllide a + reduced 2[4Fe-4S]-[ferredoxin] + 2 ATP + 2 H2O [RHEA:28202]
Member: magnesium-protoporphyrin IX monomethyl ester (oxidative) cyclase (EC 1.14.13.81). Genes: acsF (HHL28_15265, A0A858RA34)
  Mg-protoporphyrin IX 13-monomethyl ester + 3 NADPH + 3 O2 + 2 H(+) = 3,8-divinyl protochlorophyllide a + 3 NADP(+) + 5 H2O [RHEA:33235]
